Pathway: Teichoic acid biosynthesis - Segniliparus rotundus
KEGG pathway srt00552
Organism: Segniliparus rotundus (Prokaryotes > Bacteria > Actinomycetota > Segniliparus)
Derived from the reference map by orthology, which does not show that the pathway is active here.
Class: Metabolism > Glycan biosynthesis and metabolism

[Reactions]
- di-trans,poly-cis-Undecaprenyl diphosphate => di-trans,poly-cis-Undecaprenyl phosphate. di-trans,poly-cis-Undecaprenyl diphosphate + H2O <=> di-trans,poly-cis-Undecaprenyl phosphate + Orthophosphate (R05627, EC 3.6.1.27). Catalysed by undecaprenyl-diphosphatase: Srot_2850.
- UDP-N-acetyl-D-glucosamine + di-trans,poly-cis-Undecaprenyl phosphate => N-Acetyl-alpha-D-glucosaminyl-diphospho-ditrans,octacis-undecaprenol. UDP-N-acetyl-D-glucosamine + di-trans,poly-cis-Undecaprenyl phosphate <=> N-Acetyl-alpha-D-glucosaminyl-diphospho-ditrans,octacis-undecaprenol + UMP (R12859, EC 2.7.8.33). Catalysed by UDP-GlcNAc:undecaprenyl-phosphate/decaprenyl-phosphate GlcNAc-1-phosphate transferase: Srot_0690.
